Carbohydrate-active enzymes of one genome, by CAZy family (locus or protein name [GenBank protein]).
Glycoside Hydrolases (GH) in 51 proteins; GlycosylTransferases (GT) in 37 proteins; Carbohydrate Esterases (CE) in 4 proteins; Auxiliary Activitys (AA) in 1 proteins; Carbohydrate-Binding Modules (CBM) in 19 proteins

GH1
  C2U40_08945 [AUZ74924.1]
GH2
  C2U40_21505 (LacZ) [AUZ77152.1]
  C2U40_23615 [AUZ77516.1]
GH3
  C2U40_07215 [AUZ77771.1]
GH4
  C2U40_22375 [AUZ77311.1]
GH9
  C2U40_05045 [AUZ74234.1]
GH13
  C2U40_15070 [AUZ76016.1]
  C2U40_04560 [AUZ74151.1]
  C2U40_00570 [AUZ73439.1]
  C2U40_19600 (TreC) [AUZ76817.1]
  C2U40_15510 [AUZ76100.1]
  C2U40_02370 [AUZ73769.1]
GH18+CBM5+CBM5
  C2U40_17060 [AUZ76382.1]
GH19+CBM5
  C2U40_10650 [AUZ75223.1]
GH20
  C2U40_13695 [AUZ75764.1]
  C2U40_05035 [AUZ74232.1]
GH23
  C2U40_13535 [AUZ75736.1]
  C2U40_12235 [AUZ75506.1]
  C2U40_09660 [AUZ75044.1]
  C2U40_11120 [AUZ77826.1]
  C2U40_15075 [AUZ77870.1]
  C2U40_19970 [AUZ76882.1]
  C2U40_19375 [AUZ76785.1]
  C2U40_24440 [AUZ77665.1]
  C2U40_17180 [AUZ76404.1]
GH23+CBM50+CBM50+CBM50
  C2U40_13500 [AUZ75729.1]
GH24
  C2U40_21275 [AUZ77109.1]
  C2U40_12530 [AUZ75558.1]
GH32
  C2U40_05705 [AUZ74353.1]
GH36
  C2U40_02200 [AUZ73738.1]
  C2U40_11555 [AUZ75385.1]
GH63
  C2U40_04955 [AUZ74216.1]
GH73
  C2U40_06545 [AUZ77758.1]
GH77
  C2U40_18155 [AUZ76575.1]
GH84
  C2U40_13995 [AUZ75820.1]
GH102
  C2U40_10515 [AUZ75200.1]
GH103
  C2U40_04115 (MltB) [AUZ74067.1]
  C2U40_09160 [AUZ74959.1]
  C2U40_13625 [AUZ75751.1]
GH104
  C2U40_18730 [AUZ76669.1]
GHnc
  C2U40_01165 [AUZ73550.1]
  C2U40_25305 [AUZ78105.1]
  C2U40_01610 [AUZ77703.1]
  C2U40_10105 [AUZ77809.1]
GT1
  C2U40_04005 [AUZ74046.1]
  C2U40_17535 [AUZ76466.1]
GT2
  C2U40_03440 [AUZ73941.1]
  C2U40_16990 [AUZ76368.1]
  C2U40_15490 [AUZ76096.1]
  C2U40_21820 (GlF) [AUZ77213.1]
  C2U40_21810 (fragment) [AUZ77211.1]
  C2U40_06270 [AUZ74445.1]
  C2U40_21825 [AUZ77214.1]
  C2U40_23415 [AUZ77485.1]
GT4
  C2U40_06290 [AUZ74448.1]
  C2U40_21815 [AUZ77212.1]
  C2U40_06305 [AUZ74451.1]
GT4+CE4
  C2U40_22115 [AUZ77268.1]
GT5
  C2U40_19450 [AUZ76798.1]
GT9
  C2U40_22095 [AUZ77265.1]
  C2U40_23420 (WaaF) [AUZ77486.1]
  C2U40_23120 [AUZ77436.1]
  C2U40_23410 [AUZ77484.1]
GT19
  C2U40_15640 [AUZ76122.1]
GT25
  C2U40_22105 [AUZ77266.1]
GT28
  C2U40_19915 (MurG) [AUZ76872.1]
GT30
  C2U40_23425 [AUZ77487.1]
GT35
  C2U40_11010 [AUZ75283.1]
GT51
  C2U40_05200 [AUZ77736.1]
  C2U40_12730 (PbpC) [AUZ75591.1]
  C2U40_09130 [AUZ74953.1]
  C2U40_04435 [AUZ74129.1]
  C2U40_17705 (MrcB) [AUZ76492.1]
GT83
  C2U40_17005 [AUZ76371.1]
GT104
  C2U40_04265 [AUZ74097.1]
GT119
  C2U40_19920 [AUZ77923.1]
  C2U40_04120 [AUZ74068.1]
GT121
  C2U40_22110 [AUZ77267.1]
GT135
  C2U40_06280 (fragment) [AUZ74446.1]
GTnc
  C2U40_15500 [AUZ76098.1]
  C2U40_21865 (PseG) [AUZ77222.1]
CE9
  C2U40_02210 (NagA) [AUZ73740.1]
  C2U40_13710 [AUZ75767.1]
CE11
  C2U40_19890 (LpxC) [AUZ76868.1]
AA10+CBM73
  C2U40_01145 [AUZ77698.1]
CBM5+GH19+CBM73
  C2U40_17050 [AUZ76380.1]
CBM34+GH13
  C2U40_21765 [AUZ77202.1]
CBM41+CBM48+GH13
  C2U40_01245 [AUZ73566.1]
CBM48+GH13
  C2U40_18145 (GlgX) [AUZ76573.1]
  C2U40_10820 (GlgX) [AUZ75247.1]
  C2U40_18150 [AUZ76574.1]
CBM50
  C2U40_23885 [AUZ77566.1]
  C2U40_17360 [AUZ76434.1]
CBM50+CBM50
  C2U40_02325 [AUZ73762.1]
CBM73+GH18+CBM5
  C2U40_03240 [AUZ73901.1]
CBMnc
  C2U40_01455 [AUZ73606.1]
  C2U40_23085 [AUZ77429.1]

This is Aeromonas sp. ASNIH4.